A KEGG organism pathway
Organism: Panulirus ornatus (ornate spiny lobster) (Eukaryotes > Animals > other Arthropods > Crustaceans)
The steps and any description are KEGG's general ones. This genome's genes are matched to them by orthology.
Only part of this genome's gene assignments is listed here.

[Interactions and regulation (reference wiring, genes placed by orthology)]
Rab5 binds Pi3K59F.
The complex of Dhc64C/btv/139767302 [DYNC1I] + Rab7 binds the complex of 139748596 [TUBA] group (139748596 [TUBA], 139752044 [TUBA], 139756405 [TUBA], 139756448 [TUBA], 139758836 [TUBA], 139763663 [TUBA], 139764557 [TUBA], 139766633 [TUBA]) + 139759072 [TUBB] group (139759072 [TUBB], 139759137 [TUBB], 139760382 [TUBB], 139761098 [TUBB], 139767280 [TUBB]).
139748596 [TUBA] group binds 139759072 [TUBB] group.

[Genes]
Pi3K59F (139751546): phosphatidylinositol 3-kinase [K00914; EC 2.7.1.137]
fab1 (139756131): 1-phosphatidylinositol-3-phosphate 5-kinase [K00921; EC 2.7.1.150]
139751360: phosphatidylinositol-4,5-bisphosphate 3-kinase catalytic subunit alpha/beta/delta [K00922; EC 2.7.1.153]
Pi3K92E (139754151): phosphatidylinositol-4,5-bisphosphate 3-kinase catalytic subunit alpha/beta/delta [K00922; EC 2.7.1.153]
139751240: alkaline phosphatase-like [K01077; EC 3.1.3.1]
139751940: alkaline phosphatase-like [K01077; EC 3.1.3.1]
139752108: alkaline phosphatase-like [K01077; EC 3.1.3.1]
139757434: alkaline phosphatase-like [K01077; EC 3.1.3.1]
139758078: alkaline phosphatase-like [K01077; EC 3.1.3.1]
139758179: alkaline phosphatase-like [K01077; EC 3.1.3.1]
139761640: alkaline phosphatase-like isoform X1 [K01077; EC 3.1.3.1]
CtsB (139750982): cathepsin B [K01363; EC 3.4.22.1]
139757012: cathepsin D [K01379; EC 3.4.23.5]
cathD (139758122): cathepsin D [K01379; EC 3.4.23.5]
shi (139746540): dynamin 1/3 [K01528; EC 3.6.5.5]
VhaSFD (139760858): V-type H+-transporting ATPase subunit H [K02144]
139760873: V-type H+-transporting ATPase subunit A [K02145; EC 7.1.2.2]
VhaAC39-1 (139764791): V-type H+-transporting ATPase subunit d [K02146]
Vha55 (139750884): V-type H+-transporting ATPase subunit B [K02147]
139765937: V-type H+-transporting ATPase subunit B [K02147]
Vha44 (139765690): V-type H+-transporting ATPase subunit C [K02148]
139756372: V-type H+-transporting ATPase subunit D [K02149]
Vha26 (139748185): V-type H+-transporting ATPase subunit E [K02150]
139755168: V-type H+-transporting ATPase subunit E [K02150]
Vha14-1 (139762362): V-type H+-transporting ATPase subunit F [K02151]
Vha13 (139759229): V-type H+-transporting ATPase subunit G [K02152]
139762851: V-type proton ATPase subunit e 2-like [K02153]
139752005: V-type proton ATPase 16 kDa proteolipid subunit c-like [K02155]
Pi3K21B (139762424): phosphoinositide-3-kinase regulatory subunit alpha/beta/delta [K02649]
139766103: V-type H+-transporting ATPase 21kDa proteolipid subunit [K03661]
139750448: V-type H+-transporting ATPase S1 subunit [K03662]
Mtl (139751565): ras-related C3 botulinum toxin substrate 1 [K04392]
139756468: ras-like GTP-binding protein RhoL [K04392]
DCTN1-p150 (139758974): dynactin 1 [K04648]
Tsp (139759028): thrombospondin 2/3/4/5 [K04659]
139746750: actin, clone 403 [K05692]
139746751: actin, clone 403-like [K05692]
139746752: actin-3-like [K05692]
139746825: actin-3-like [K05692]
139767072: actin-3, muscle-specific-like [K05692]
139767074: actin-3, muscle-specific-like [K05692]
139767096: actin, muscle-like [K05692]
139767170: actin-3, muscle-specific-like [K05692]
139767173: actin-3, muscle-specific-like [K05692]
139767174: actin, muscle-like [K05692]
139767175: actin-3, muscle-specific-like [K05692]
139767176: actin-3, muscle-specific-like isoform X1 [K05692]
139767178: actin, muscle-like [K05692]
139767179: actin-3, muscle-specific-like [K05692]
139767180: actin, muscle-like isoform X1 [K05692]
139767340: actin-3, muscle-specific-like [K05692]
139767362: actin, muscle-like [K05692]
139763033: integrin beta-1-like [K05719]
139759916: integrin alpha 5 [K06484]
139759788: integrin alpha-IIb-like isoform X1 [K06487]
139745725: lysosomal-associated membrane protein 1/2 [K06528]
139748596: tubulin alpha-2 chain isoform X1 [K07374]
139752044: tubulin alpha chain-like [K07374]
139756405: tubulin alpha-3 chain-like isoform X1 [K07374]
139756448: tubulin alpha-1 chain-like isoform X1 [K07374]
139758836: tubulin alpha-3 chain-like [K07374]
139763663: tubulin alpha-1A chain-like [K07374]
139764557: tubulin alpha-3 chain isoform X1 [K07374]
139766633: tubulin alpha-3 chain-like isoform X1 [K07374]
139759072: tubulin beta-1 chain-like [K07375]
139759137: tubulin beta-4B chain-like [K07375]
139760382: tubulin beta-2 chain [K07375]
139761098: tubulin beta-1 chain-like isoform X1 [K07375]
139767280: tubulin beta-1 chain-like [K07375]
139765680: Ras-related protein Rab-27A [K07885]
Rab5 (139765998): Ras-related protein Rab-5B [K07888]
Rab7 (139756767): Ras-related protein Rab-7A [K07897; EC 3.6.5.2]
139765914: calnexin [K08054]
Calr (139759051): calreticulin [K08057]
Vps15 (139755094): phosphoinositide-3-kinase, regulatory subunit 4 [K08333; EC 2.7.11.1]
Atg6 (139766886): beclin [K08334]
Atg12 (139764795): ubiquitin-like protein ATG12 [K08336]
Atg7 (139761907): ubiquitin-like modifier-activating enzyme ATG7 [K08337]
Atg5 (139759409): autophagy-related protein 5 [K08339]
Atg8a (139765573): GABA(A) receptor-associated protein [K08341]
Atg4a (139759448): cysteine protease ATG4 [K08342; EC 3.4.22.-]
Atg3 (139761848): ubiquitin-like-conjugating enzyme ATG3 [K08343]
139763543: syntaxin 7 [K08488]
Syx18 (139756583): syntaxin 18 [K08492]
Vamp7 (139764347): vesicle-associated membrane protein 7 [K08515]
139748614: cation-dependent mannose-6-phosphate receptor [K10089]
Dhc64C (139765198): dynein cytoplasmic 1 heavy chain [K10413]
btv (139766710): dynein cytoplasmic 2 heavy chain [K10414]
139767302: dynein cytoplasmic 1 intermediate chain [K10415]
139751357: dynein cytoplasmic 2 light intermediate chain [K10417]
139757599: dynein light chain LC8-type [K10418]
robl (139765810): dynein light chain roadblock-type [K10419]
Dlc90F (139758297): dynein light chain Tctex-type 1/3 [K10420]
DCTN2-p50 (139755539): dynactin 2 [K10424]
DCTN4-p62 (139763470): dynactin 4 [K10426]
DCTN5-p25 (139746114): dynactin 5 [K10427]
DCTN6-p27 (139752742): dynactin 6 [K10428]
139751843: microtubule-associated protein 1 light chain 3 alpha-like isoform X1 [K10435]
139761385: microtubule-associated protein 1 light chain 3 alpha-like [K10435]
Sec61alpha (139753287): protein transport protein SEC61 subunit alpha [K10956]
139746204: LOW QUALITY PROTEIN: aminopeptidase N-like [K11140; EC 3.4.11.2]
139746720: aminopeptidase Ey-like [K11140; EC 3.4.11.2]
139749838: aminopeptidase N-like [K11140; EC 3.4.11.2]
139753453: aminopeptidase N-like [K11140; EC 3.4.11.2]
Hrs (139753706): hepatocyte growth factor-regulated tyrosine kinase substrate [K12182]
139759858: syntaxin 4 [K13502]
139754279: vesicle-associated membrane protein 2 [K13504]
nSyb (139764495): vesicle-associated membrane protein 2 [K13504]
139745748: lysozyme C [K13915; EC 3.2.1.17]
Arp1 (139746779): centractin [K16575]
Arp10 (139766282): actin-related protein 10 [K16576]
Atg16 (139760001): autophagy-related protein 16-1 [K17890]
Rubicon (139755354): run domain Beclin-1 interacting and cysteine-rich containing protein [K19330]
Rabex-5 (139765606): Rab5 GDP/GTP exchange factor [K20131]
139750304: oxysterol-binding protein-related protein 1/2 [K20174]
Vps11 (139751251): vacuolar protein sorting-associated protein 11 [K20179]
Vps16A (139750607): vacuolar protein sorting-associated protein 16 [K20180]
dor (139761786): vacuolar protein sorting-associated protein 18 [K20181]
car (139746054): vacuolar protein sorting-associated protein 33A [K20182]
139747244: Vam6/Vps39-like protein vacuolar protein sorting-associated protein 39 [K20183]
lt (139749581): vacuolar protein sorting-associated protein 41 [K20184]
Mon1 (139763925): vacuolar fusion protein MON1 [K20195]
Ccz1 (139758301): vacuolar fusion protein CCZ1, animal type [K27045]
Gapvd1 (139745833): GTPase-activating protein and VPS9 domain-containing protein 1 [K27566]

Name of this pathway: Phagosome - Panulirus ornatus (ornate spiny lobster)
KEGG pathway porn04145
Class: Cellular Processes > Transport and catabolism
